Organism: Volvox reticuliferus. Proteins placed by automatic annotation (unreviewed entries).

Sub-pathway: (S)-dihydroorotate from bicarbonate
Step 1 of 3: carbamoyl-phosphate synthase (ammonia) (EC 6.3.4.16). Genes: Vretifemale_9311 (A0A8J4CFR3)
  hydrogencarbonate + NH4(+) + 2 ATP = carbamoyl phosphate + 2 ADP + phosphate + 2 H(+) [RHEA:18029]
Step 2 of 3: aspartate carbamoyltransferase (EC 2.1.3.2). Genes: Vretifemale_12230 (A0A8J4LRJ6)
  carbamoyl phosphate + L-aspartate = N-carbamoyl-L-aspartate + phosphate + H(+) [RHEA:20013]
Step 3 of 3: dihydroorotase (EC 3.5.2.3). Genes: Vretifemale_4327 (A0A8J4C2W0)
  (S)-dihydroorotate + H2O = N-carbamoyl-L-aspartate + H(+) [RHEA:24296]

Sub-pathway: orotate from (S)-dihydroorotate (quinone route)
Step 1 of 1: dihydroorotate dehydrogenase (quinone) (EC 1.3.5.2). Genes: Vretifemale_12634 (A0A8J4GGG7)
  (S)-dihydroorotate + a quinone = orotate + a quinol [RHEA:30187]

Sub-pathway: UMP from orotate
Step 2 of 2: orotidine-5'-phosphate decarboxylase (EC 4.1.1.23); orotate phosphoribosyltransferase (EC 2.4.2.10). Genes: Vretifemale_13913 (A0A8J4LQQ9)
  orotidine 5'-phosphate + H(+) = UMP + CO2 [RHEA:11596]
  orotidine 5'-phosphate + diphosphate = orotate + 5-phospho-alpha-D-ribose 1-diphosphate [RHEA:10380]

Not placed at a step:
Other members. Genes: Vretifemale_4327 (A0A8J4C2V2)

Pathway: UMP biosynthesis via de novo pathway (pyrimidine metabolism) in Volvox reticuliferus.
